Organism: Nitratifractor salsuginis DSM 16511, genome GCF_000186245.1 (Campylobacterota); 4 of 7 orthologous groups of one pathway present.

- PncA, Ureidoacrylate amidohydrolase (COG1335; EC 3.5.1.110): NITSA_RS04035 (WP_013553749.1, 182 aa)
- RidA, Enamine deaminase RidA (COG0251; EC 3.5.99.10): NITSA_RS02210 (WP_013553399.1, 127 aa)
- NfnB, Malonic semialdehyde reductase (COG0778; EC 1.1.1.298): NITSA_RS00145 (WP_013553000.1, 205 aa), NITSA_RS01220 (WP_013553205.1, 432 aa)
- RutF, NADH-flavin reductase (COG1853; EC 1.5.1.42): NITSA_RS06305 (WP_013554188.1, 199 aa)
Not found in this genome: SsuD (COG2141), YdfG (COG4221), UraA (COG2233)

Pathway or system: Pyrimidine degradation.
